Coenzyme metabolism > tetrahydrofolate metabolism > pterin biosynthesis > Nudix-type hydrolase
Aquilegia oxysepala, MapMan bin assignment (PLAZA 5.0)

Identifier: 7.5.2.2
Parent bin: Coenzyme metabolism > tetrahydrofolate metabolism > pterin biosynthesis

Genes assigned to this bin (3):
- Aqoxy3G02627
- Aqoxy3G03864
- Aqoxy3G03865
